Organism: Haloarcula limicola. Proteins placed by automatic annotation (unreviewed entries).

Member: GTP cyclohydrolase IV (EC 3.5.4.39). Genes: mptA (KTS45_11840, A0A8J7YBL2)
  GTP + H2O = 7,8-dihydroneopterin 2',3'-cyclic phosphate + formate + diphosphate + H(+) [RHEA:25860]
Member: beta-ribofuranosylphenol 5'-phosphate synthase (EC 2.4.2.54). Genes: KTS45_12595 (A0A8J7YAG8)
  5-phospho-alpha-D-ribose 1-diphosphate + 4-hydroxybenzoate + H(+) = 4-(beta-D-ribofuranosyl)phenol 5'-phosphate + CO2 + diphosphate [RHEA:48556]

Pathway: 5,6,7,8-tetrahydromethanopterin biosynthesis (cofactor biosynthesis) in Haloarcula limicola.
